MapMan bin: Protein modification > phosphorylation > TKL protein kinase superfamily > MLK protein kinase families
Species: Physcomitrium patens
Database: MapMan bin assignment (MapMan store resource 542)
Identifier: 18.4.1.31
Parent bin: Protein modification > phosphorylation > TKL protein kinase superfamily
Child terms with annotated genes: Protein modification > phosphorylation > TKL protein kinase superfamily > MLK protein kinase families > protein kinase (MLK-II) (1); Protein modification > phosphorylation > TKL protein kinase superfamily > MLK protein kinase families > protein kinase (MLK-PP2C) (1)

Protein modification > phosphorylation > TKL protein kinase superfamily > MLK protein kinase families > protein kinase (MLK-II) (1):
pp3c19_20230v3.1

Protein modification > phosphorylation > TKL protein kinase superfamily > MLK protein kinase families > protein kinase (MLK-PP2C) (1):
pp3c4_23550v3.1
